EMBL GEMs Nocardia speluncae NBRC 108251: Pentose phosphate pathway
Organism: Nocardia speluncae NBRC 108251
9 reactions and 9 genes.
The model file names no subsystems; reactions are grouped by the subsystem or pathway that their identifiers have in BiGG, VMH, KEGG or MetaCyc, so a group may be only a fragment of its pathway.

1. Beta-D-Glucose-6-phosphate NADP+ 1-oxoreductase (G6PBDH), EC 1.1.1.49
   NADP+ + Beta D glucose 6 phosphate -> 6-phospho-D-glucono-1,5-lactone + H+ + NADPH  (cytosol)
   Genes: WP_068035987.1

2. Glucose 6-phosphate dehydrogenase (G6PDH2r), EC 1.1.1.49
   D-Glucose 6-phosphate + NADP+ <-> 6-phospho-D-glucono-1,5-lactone + H+ + NADPH  (cytosol)
   Genes: WP_068035987.1 or WP_068037136.1

3. 6-phosphogluconolactonase (PGL), EC 3.1.1.31
   6-phospho-D-glucono-1,5-lactone + H2O -> 6-Phospho-D-gluconate + H+  (cytosol)
   Genes: WP_068037141.1

4. Phosphogluconate dehydrogenase (GND), EC 1.1.1.44
   6-Phospho-D-gluconate + NADP+ -> CO2 + NADPH + D-Ribulose 5-phosphate  (cytosol)
   Genes: WP_068035833.1 or WP_068049533.1

5. Ribulose 5-phosphate 3-epimerase (RPE), EC 5.1.3.1
   D-Ribulose 5-phosphate <-> D-Xylulose 5-phosphate  (cytosol)
   Genes: WP_068038075.1

6. Transketolase (TKT1), EC 2.2.1.1
   Alpha-D-Ribose 5-phosphate + D-Xylulose 5-phosphate <-> Glyceraldehyde 3-phosphate + Sedoheptulose 7-phosphate  (cytosol)
   Genes: WP_068037129.1

7. Transaldolase (TALA), EC 2.2.1.2
   Glyceraldehyde 3-phosphate + Sedoheptulose 7-phosphate <-> D-Erythrose 4-phosphate + D-Fructose 6-phosphate  (cytosol)
   Genes: WP_068037132.1

8. Transketolase (TKT2), EC 2.2.1.1
   D-Erythrose 4-phosphate + D-Xylulose 5-phosphate <-> D-Fructose 6-phosphate + Glyceraldehyde 3-phosphate  (cytosol)
   Genes: WP_068037129.1

9. Ribose-5-phosphate isomerase (RPI), EC 5.3.1.6
   Alpha-D-Ribose 5-phosphate <-> D-Ribulose 5-phosphate  (cytosol)
   Genes: WP_068050135.1